Valine, leucine and isoleucine degradation in Chlorella ohadii
Subsystem of Chlorella Ohadii GEM (fayazsoleymani/c_ohadii_GEM), a genome-scale metabolic model of Chlorella ohadii. It holds 20 reactions and 9 genes.
The model file names no subsystems; reactions are grouped by the subsystem or pathway that their identifiers have in BiGG, VMH, KEGG or MetaCyc, so a group may be only a fragment of its pathway.

reaction | equation | compartment | EC | gene rule | PMID
R03417: L-2-Lysophosphatidylethanolamine aldehydohydrolase | 2-Acyl-sn-glycero-3-phosphoethanolamine + H2O -> Fatty acid + sn-glycero-3-phosphoethanolamine | cytoplasm | - | KAI7839863.1 or KAI7839106.1 | -
R03628: melatonin:oxygen 2,3-dioxygenase (indole-decyclizing) | melatonin [cytoplasm] + oxygen [cytoplasm] + 3.28411e-05 prot_KAI7841322.1 [0] -> N1-acetyl-N2-formyl-5-methoxykynuramine [cytoplasm] | several | - | KAI7843115.1 | -
dRXN_FAD7_h7_CYTOPLASM: sn-2 acyl-lipid omega-3 desaturase, chloroplastic_cytoplasm | oxygen + 2 H+ + 2 Reduced-ferredoxins + [GL0501] MGDG(18:2(9Z,12Z)/16:3(4Z,7Z,10Z)), prokaryotic -> 2 H2O + 2 Oxidized-ferredoxins + [GL0501] MGDG(18:2(9Z,12Z)/16:4(4Z,7Z,10Z,13Z)), prokaryotic | cytoplasm | - | - | -
dRXN_DGDGS_h15_CYTOPLASM: digalactosyldiacylglycerol synthase_cytoplasm | UDP-alpha-D-galactose + [GL0501] MGDG(18:2(9Z,12Z)/16:4(4Z,7Z,10Z,13Z)), prokaryotic -> UDP + H+ + [GL0501] DGDG(18:2(9Z,12Z)/16:4(4Z,7Z,10Z,13Z)), prokaryotic | cytoplasm | - | KAI7836746.1 | -
GLYOHMETRANS-RXN_r: serine hydroxymethyltransferase;5,10-methylenetetrahydrofolate:glycine hydroxymethyltransferase | glycine + H2O + METHYLENE-THF-GLU-N -> THF-GLU-N + L-serine | mitochondrion | 2.1.2.1 | (KAI7836287.1 and KAI7846072.1) or KAI7844416.1 | -
arm_BRANCHED-CHAINAMINOTRANSFERVAL-RXN: L-valine:2-oxoglutarate aminotransferase;branched chain amino acid transaminase;valine transaminase_mitochondrion | L-valine [mitochondrion] + 2-oxoglutarate [mitochondrion] -> pmet_BRANCHED-CHAINAMINOTRANSFERVAL-RXN [0] | several | 2.6.1.42 | KAI7837354.1 or KAI7843526.1 | - Closed in the default model.
R03869No1: (S)-Methylmalonate semialdehyde:NAD+ oxidoreductase | 1.25768e-05 prot_KAI7845087.1 [0] + pmet_R03869 [0] -> methylmalonate [cytoplasm] + NADH [cytoplasm] + H+ [cytoplasm] | several | - | - | -
R03869No2: (S)-Methylmalonate semialdehyde:NAD+ oxidoreductase | 8.57318e-06 prot_KAI7843680.1 [0] + pmet_R03869 [0] -> methylmalonate [cytoplasm] + NADH [cytoplasm] + H+ [cytoplasm] | several | - | - | -
R03869No3: (S)-Methylmalonate semialdehyde:NAD+ oxidoreductase | 4.42259e-05 prot_KAI7843054.1 [0] + pmet_R03869 [0] -> methylmalonate [cytoplasm] + NADH [cytoplasm] + H+ [cytoplasm] | several | - | - | -
R03869No4: (S)-Methylmalonate semialdehyde:NAD+ oxidoreductase | 2.04886e-05 prot_KAI7838277.1 [0] + pmet_R03869 [0] -> methylmalonate [cytoplasm] + NADH [cytoplasm] + H+ [cytoplasm] | several | - | - | -
R03869_bNo1: (S)-Methylmalonate semialdehyde:NAD+ oxidoreductase | 1.32409e-05 prot_KAI7845087.1 [0] + pmet_R03869 [boundary] -> | several | - | - | -
R03869_bNo2: (S)-Methylmalonate semialdehyde:NAD+ oxidoreductase | 8.09192e-06 prot_KAI7843680.1 [0] + pmet_R03869 [boundary] -> | several | - | - | -
R03869_bNo3: (S)-Methylmalonate semialdehyde:NAD+ oxidoreductase | 4.04121e-05 prot_KAI7843054.1 [0] + pmet_R03869 [boundary] -> | several | - | - | -
R03869_bNo4: (S)-Methylmalonate semialdehyde:NAD+ oxidoreductase | 1.85873e-05 prot_KAI7838277.1 [0] + pmet_R03869 [boundary] -> | several | - | - | -
R04095No1: 3-Methylbutanoyl-CoA:(acceptor) 2,3-oxidoreductase | 0.00026404 prot_KAI7841634.1 + pmet_R04095 -> | 0 | - | - | -
R04095No2: 3-Methylbutanoyl-CoA:(acceptor) 2,3-oxidoreductase | 0.000335041 prot_KAI7846407.1 + pmet_R04095 -> | 0 | - | - | -
R04095No3: 3-Methylbutanoyl-CoA:(acceptor) 2,3-oxidoreductase | 0.000216901 prot_KAI7835657.1 + pmet_R04095 -> | 0 | - | - | -
R04095_bNo1: 3-Methylbutanoyl-CoA:(acceptor) 2,3-oxidoreductase | 0.000228685 prot_KAI7841634.1 [0] + pmet_R04095 [boundary] -> | several | - | - | -
R04095_bNo2: 3-Methylbutanoyl-CoA:(acceptor) 2,3-oxidoreductase | 0.000197059 prot_KAI7846407.1 [0] + pmet_R04095 [boundary] -> | several | - | - | -
R04095_bNo3: 3-Methylbutanoyl-CoA:(acceptor) 2,3-oxidoreductase | 0.000204364 prot_KAI7835657.1 [0] + pmet_R04095 [boundary] -> | several | - | - | -